# Inositol phosphate metabolism - Sphingobium yanoikuyae
KEGG pathway sya00562
Organism: Sphingobium yanoikuyae (Prokaryotes > Bacteria > Alphaproteobacteria > Sphingobium)
The steps and any description are KEGG's general ones. This genome's genes are matched to them by orthology.
Class: Metabolism > Carbohydrate metabolism

Reactions:
  1D-myo-Inositol 3-phosphate => myo-Inositol. 1D-myo-Inositol 3-phosphate + H2O <=> myo-Inositol + Orthophosphate (R01187, EC 3.1.3.25). Catalysed by myo-inositol-1(or 4)-monophosphatase: A6768_03710, A6768_21560.
  Inositol 1-phosphate => myo-Inositol. Inositol 1-phosphate + H2O <=> myo-Inositol + Orthophosphate (R01185, EC 3.1.3.25). Catalysed by myo-inositol-1(or 4)-monophosphatase: A6768_03710, A6768_21560.
  3-Oxopropanoate => Acetyl-CoA. 3-Oxopropanoate + CoA + NAD+ <=> Acetyl-CoA + CO2 + NADH + H+ (R00705, EC 1.2.1.18, 1.2.1.27). Catalysed by malonate-semialdehyde dehydrogenase (acetylating) / methylmalonate-semialdehyde dehydrogenase: mmsA (A6768_17545), mmsA (A6768_20780).
  3-Oxopropanoate => Acetyl-CoA. 3-Oxopropanoate + CoA + NADP+ <=> Acetyl-CoA + CO2 + NADPH + H+ (R00706, EC 1.2.1.18). Catalysed by malonate-semialdehyde dehydrogenase (acetylating) / methylmalonate-semialdehyde dehydrogenase: mmsA.
  Glycerone phosphate => D-Glyceraldehyde 3-phosphate. D-Glyceraldehyde 3-phosphate <=> Glycerone phosphate (R01015, EC 5.3.1.1). Catalysed by triosephosphate isomerase (TIM): A6768_02840.
  myo-Inositol 4-phosphate => myo-Inositol. myo-Inositol 4-phosphate + H2O <=> myo-Inositol + Orthophosphate (R01186, EC 3.1.3.25). Catalysed by myo-inositol-1(or 4)-monophosphatase: A6768_03710, A6768_21560.
  Phytic acid => D-myo-Inositol 1,2,4,5,6-pentakisphosphate. Phytic acid + H2O <=> D-myo-Inositol 1,2,4,5,6-pentakisphosphate + Orthophosphate (R03371, EC 3.1.3.8). Catalysed by 3-phytase: A6768_24655.
